Organism: Trochodendron aralioides
Source: MapMan bin assignment (PLAZA 5.0)

Genes assigned to this bin (1):
- TAR623G1159

MapMan bin: RNA biosynthesis > RNA polymerase II-dependent transcription > transcription co-activation > TFIId complex > component TAF7
Identifier: 15.3.4.2.5
Parent bin: RNA biosynthesis > RNA polymerase II-dependent transcription > transcription co-activation > TFIId complex
